Secondary metabolism > betaines > glycinebetaine biosynthesis
Lolium perenne, MapMan bin assignment (PLAZA 5.0)

Identifier: 9.3.1
Parent bin: Secondary metabolism > betaines
Child terms with annotated genes: Secondary metabolism > betaines > glycinebetaine biosynthesis > choline monooxygenase (1); Secondary metabolism > betaines > glycinebetaine biosynthesis > betaine-aldehyde dehydrogenase (2)

Secondary metabolism > betaines > glycinebetaine biosynthesis > choline monooxygenase (1):
- V3.Lp_chr7_0.1G10670

Secondary metabolism > betaines > glycinebetaine biosynthesis > betaine-aldehyde dehydrogenase (2):
- V3.Lp_chr7_0.1G5704
- V3.Lp_chr2_0G16030
